Protein homeostasis > protein quality control > ribosome-associated chaperone activities > NAC chaperone heterodimer > subunit beta
Lolium perenne, MapMan bin assignment (PLAZA 5.0)

Identifier: 19.1.2.1.2
Parent bin: Protein homeostasis > protein quality control > ribosome-associated chaperone activities > NAC chaperone heterodimer

Genes assigned to this bin (3):
- V3.Lp_chr1_0G8742
- V3.Lp_chr4_0G28468
- V3.Lp_chr4_0G822
